L-histidine biosynthesis in Idiomarina tyrosinivorans

Class: Amino-acid biosynthesis. Proteins placed by automatic annotation (unreviewed entries).

Sub-pathway: L-histidine from 5-phospho-alpha-D-ribose 1-diphosphate
Step 1 of 9: ATP phosphoribosyltransferase (EC 2.4.2.17). Genes: hisG (CWI84_10435, A0A432ZLP0)
  1-(5-phospho-beta-D-ribosyl)-ATP + diphosphate = 5-phospho-alpha-D-ribose 1-diphosphate + ATP [RHEA:18473]
Step 3 of 9: phosphoribosyl-AMP cyclohydrolase (EC 3.5.4.19); phosphoribosyl-ATP diphosphatase (EC 3.6.1.31). Genes: hisI (CWI84_10470, A0A432ZLA2)
  1-(5-phospho-beta-D-ribosyl)-5'-AMP + H2O = 1-(5-phospho-beta-D-ribosyl)-5-[(5-phospho-beta-D-ribosylamino)methylideneamino]imidazole-4-carboxamide [RHEA:20049]
  1-(5-phospho-beta-D-ribosyl)-ATP + H2O = 1-(5-phospho-beta-D-ribosyl)-5'-AMP + diphosphate + H(+) [RHEA:22828]
Step 4 of 9: 1-(5-phosphoribosyl)-5-[(5-phosphoribosylamino)methylideneamino]imidazole-4-carboxamide isomerase (EC 5.3.1.16). Genes: hisA (CWI84_10460, A0A432ZLH7)
  1-(5-phospho-beta-D-ribosyl)-5-[(5-phospho-beta-D-ribosylamino)methylideneamino]imidazole-4-carboxamide = 5-[(5-phospho-1-deoxy-D-ribulos-1-ylimino)methylamino]-1-(5-phospho-beta-D-ribosyl)imidazole-4-carboxamide [RHEA:15469]
Step 5 of 9: imidazole glycerol-phosphate synthase (EC 4.3.2.10). Genes: hisF (CWI84_10465, A0A432ZL55)
  5-[(5-phospho-1-deoxy-D-ribulos-1-ylimino)methylamino]-1-(5-phospho-beta-D-ribosyl)imidazole-4-carboxamide + L-glutamine = D-erythro-1-(imidazol-4-yl)glycerol 3-phosphate + 5-amino-1-(5-phospho-beta-D-ribosyl)imidazole-4-carboxamide + L-glutamate + H(+) [RHEA:24793]
Step 5 of 9: imidazole glycerol-phosphate synthase (EC 4.3.2.10); glutaminase (EC 3.5.1.2). Genes: hisH (CWI84_10455, A0A432ZLF9)
  5-[(5-phospho-1-deoxy-D-ribulos-1-ylimino)methylamino]-1-(5-phospho-beta-D-ribosyl)imidazole-4-carboxamide + L-glutamine = D-erythro-1-(imidazol-4-yl)glycerol 3-phosphate + 5-amino-1-(5-phospho-beta-D-ribosyl)imidazole-4-carboxamide + L-glutamate + H(+) [RHEA:24793]
  L-glutamine + H2O = L-glutamate + NH4(+) [RHEA:15889]
Step 6 of 9: imidazoleglycerol-phosphate dehydratase (EC 4.2.1.19); histidinol-phosphatase (EC 3.1.3.15). Genes: hisB (CWI84_10450, A0A432ZM05)
  D-erythro-1-(imidazol-4-yl)glycerol 3-phosphate = 3-(imidazol-4-yl)-2-oxopropyl phosphate + H2O [RHEA:11040]
  L-histidinol phosphate + H2O = L-histidinol + phosphate [RHEA:14465]
Step 7 of 9: histidinol-phosphate transaminase (EC 2.6.1.9). Genes: hisC (CWI84_10445, A0A432ZL89), hisC (CWI84_01035, A0A432ZU60)
  L-histidinol phosphate + 2-oxoglutarate = 3-(imidazol-4-yl)-2-oxopropyl phosphate + L-glutamate [RHEA:23744]
Step 9 of 9: histidinol dehydrogenase (EC 1.1.1.23). Genes: hisD (CWI84_10440, A0A432ZLM9)
  L-histidinol + 2 NAD(+) + H2O = L-histidine + 2 NADH + 3 H(+) [RHEA:20641]
